Cofactor and Prosthetic Group Biosynthesis in Streptomyces lydicus 103
Subsystem of EMBL GEMs Streptomyces lydicus 103, a genome-scale metabolic model of Streptomyces lydicus 103. It holds 120 reactions and 124 genes.
The model file names no subsystems; reactions are grouped by the subsystem or pathway that their identifiers have in BiGG, VMH, KEGG or MetaCyc, so a group may be only a fragment of its pathway.

1. 5'-deoxyadenosine nuclosidase (5DOAN)
   5'-Deoxyadenosine + H2O -> 5'-deoxyribose + Adenine  (cytosol)

2. 4-amino-4-deoxychorismate synthase (ADCS), EC 2.6.1.85
   Chorismate + L-Glutamine -> 4-amino-4-deoxychorismate + L-Glutamate  (cytosol)
   Genes: WP_069566753.1 and WP_079145696.1

3. 4-aminobenzoate synthase (ADCL), EC 4.1.3.38
   4-amino-4-deoxychorismate -> 4-Aminobenzoate + H+ + Pyruvate  (cytosol)
   Genes: WP_069572922.1 or WP_069574424.1

4. Dihydropteroate synthase (DHPS2), EC 2.5.1.15
   4-Aminobenzoate + 6-hydroxymethyl-dihydropterin pyrophosphate -> Dihydropteroate + Diphosphate  (cytosol)
   Genes: WP_069572126.1 or WP_069572679.1

5. Dihydrofolate synthase (DHFS), EC 6.3.2.17
   ATP + Dihydropteroate + L-Glutamate -> ADP + 7,8-Dihydrofolate + H+ + Phosphate  (cytosol)
   Genes: WP_069567725.1

6. Dihydrofolate reductase (DHFR), EC 1.5.1.3
   7,8-Dihydrofolate + H+ + NADPH <-> NADP+ + 5,6,7,8-Tetrahydrofolate  (cytosol)

7. 1-deoxy-D-xylulose 5-phosphate synthase (DXPS), EC 2.2.1.7
   Glyceraldehyde 3-phosphate + H+ + Pyruvate -> CO2 + 1-deoxy-D-xylulose 5-phosphate  (cytosol)
   Genes: WP_069571383.1

8. 1-deoxy-D-xylulose reductoisomerase (DXPRIi), EC 1.1.1.267
   1-deoxy-D-xylulose 5-phosphate + H+ + NADPH -> 2-C-methyl-D-erythritol 4-phosphate + NADP+  (cytosol)
   Genes: WP_069571633.1

9. 2-C-methyl-D-erythritol 4-phosphate cytidylyltransferase (MEPCT), EC 2.7.7.60
   2-C-methyl-D-erythritol 4-phosphate + CTP + H+ -> 4-(cytidine 5'-diphospho)-2-C-methyl-D-erythritol + Diphosphate  (cytosol)
   Genes: WP_069572519.1

10. 4-(cytidine 5'-diphospho)-2-C-methyl-D-erythritol kinase (CDPMEK), EC 2.7.1.148
   4-(cytidine 5'-diphospho)-2-C-methyl-D-erythritol + ATP -> 2-phospho-4-(cytidine 5'-diphospho)-2-C-methyl-D-erythritol + ADP + H+  (cytosol)
   Genes: WP_069567282.1

11. 2-C-methyl-D-erythritol 2,4-cyclodiphosphate synthase (MECDPS), EC 4.6.1.12
   2-phospho-4-(cytidine 5'-diphospho)-2-C-methyl-D-erythritol -> 2-C-methyl-D-erythritol 2,4-cyclodiphosphate + CMP  (cytosol)
   Genes: WP_069572518.1

12. 2C-methyl-D-erythritol 2,4 cyclodiphosphate dehydratase (MECDPDH2)
   2-C-methyl-D-erythritol 2,4-cyclodiphosphate + NADH -> 1-hydroxy-2-methyl-2-(E)-butenyl 4-diphosphate + H2O + NAD+  (cytosol)
   Genes: WP_069571631.1

13. 1-hydroxy-2-methyl-2-(E)-butenyl 4-diphosphate reductase (dmpp) (DMPPS), EC 1.17.1.2
   H+ + 1-hydroxy-2-methyl-2-(E)-butenyl 4-diphosphate + NADH -> Dimethylallyl diphosphate + H2O + NAD+  (cytosol)
   Genes: WP_069568269.1 or WP_069572183.1

14. Dimethylallyltranstransferase (DMATT), EC 2.5.1.1
   Dimethylallyl diphosphate + Isopentenyl diphosphate -> Geranyl diphosphate + Diphosphate  (cytosol)
   Genes: WP_069570952.1

15. Geranyltranstransferase (GRTT), EC 2.5.1.10
   Geranyl diphosphate + Isopentenyl diphosphate -> Farnesyl diphosphate + Diphosphate  (cytosol)
   Genes: WP_069572212.1 or WP_099055449.1

16. Octaprenyl pyrophosphate synthase (OCTDPS), EC 2.5.1.90
   Farnesyl diphosphate + 5 Isopentenyl diphosphate -> All-trans-Octaprenyl diphosphate + 5 Diphosphate  (cytosol)
   Genes: WP_069567032.1

17. 1,4-dihydroxy-2-naphthoate octaprenyltransferase (DHNAOT4), EC 2.5.1.74
   1,4-Dihydroxy-2-naphthoate + H+ + All-trans-Octaprenyl diphosphate -> 2-Demethylmenaquinol 8 + CO2 + Diphosphate  (cytosol)
   Genes: WP_069566985.1 and WP_069566987.1

18. S-adenosylmethione:2-demthylmenaquinole methyltransferase (menaquinone 8) (AMMQLT8), EC 2.1.1.163
   2-Demethylmenaquinol 8 + S-Adenosyl-L-methionine -> S-Adenosyl-L-homocysteine + H+ + Menaquinol 8  (cytosol)
   Genes: WP_069570395.1 or WP_069572905.1 or WP_069573811.1

19. Isopentenyl-diphosphate D-isomerase (IPDDI), EC 5.3.3.2
   Isopentenyl diphosphate <-> Dimethylallyl diphosphate  (cytosol)
   Genes: WP_069568678.1 or WP_069570962.1

20. 1-hydroxy-2-methyl-2-(E)-butenyl 4-diphosphate reductase (ipdp) (IPDPS), EC 1.17.1.2
   H+ + 1-hydroxy-2-methyl-2-(E)-butenyl 4-diphosphate + NADH -> H2O + Isopentenyl diphosphate + NAD+  (cytosol)
   Genes: WP_069568269.1 or WP_069572183.1

21. Pyridoxine 5'-phosphate synthase (PDX5PS)
   1-deoxy-D-xylulose 5-phosphate + NAD+ + O-Phospho-4-hydroxy-L-threonine -> CO2 + H+ + 2 H2O + NADH + Pyridoxine 5'-phosphate + Phosphate  (cytosol)
   Genes: WP_069570397.1

22. Pyridoxine 5'-phosphate oxidase (PDX5POi), EC 1.4.3.5
   O2 + Pyridoxine 5'-phosphate -> Hydrogen peroxide + Pyridoxal 5'-phosphate  (cytosol)
   Genes: WP_069574286.1

23. D-alanine transaminase (ALATA_D2)
   D-Alanine + Pyridoxal 5'-phosphate -> Pyridoxamine 5'-phosphate + Pyruvate  (cytosol)

24. Hypothetical enyme (HYPOE), EC 3.1.3.74
   H2O + Pyridoxamine 5'-phosphate -> Phosphate + Pyridoxamine  (cytosol)
   Genes: WP_069567573.1

25. Pyridoxamine 5'-phosphate oxidase (PYAM5PO), EC 1.4.3.5
   H2O + O2 + Pyridoxamine 5'-phosphate -> Hydrogen peroxide + Ammonium + Pyridoxal 5'-phosphate  (cytosol)
   Genes: WP_069574286.1

26. Pyridoxal 5-phosphate phosphatase (PYDXPP), EC 3.1.3.74
   H2O + Pyridoxal 5'-phosphate -> Phosphate + Pyridoxal  (cytosol)
   Genes: WP_069567573.1 or WP_069573113.1 or WP_069573136.1

27. Pyridoxal kinase (PYDXK), EC 2.7.1.35
   ATP + Pyridoxal -> ADP + H+ + Pyridoxal 5'-phosphate  (cytosol)

28. Pyridoxine 5-phosphate phosphatase (PDXPP), EC 3.1.3.74
   H2O + Pyridoxine 5'-phosphate -> Phosphate + Pyridoxine  (cytosol)
   Genes: WP_069567573.1 or WP_069573136.1

29. Thiazole phosphate synthesis (THZPSN)
   ATP + L-Cysteine + 1-deoxy-D-xylulose 5-phosphate + L-Tyrosine -> 4-Methyl-5-(2-phosphoethyl)-thiazole + L-Alanine + AMP + CO2 + H+ + H2O + Diphosphate + 4-Hydroxy-benzyl alcohol  (cytosol)
   Genes: WP_079145642.1 or WP_079145643.1

30. Thiamine-phosphate diphosphorylase (TMPPP), EC 2.5.1.3
   2-Methyl-4-amino-5-hydroxymethylpyrimidine diphosphate + 4-Methyl-5-(2-phosphoethyl)-thiazole + H+ -> Diphosphate + Thiamin monophosphate  (cytosol)
   Genes: WP_069568163.1 or WP_069571695.1

31. Thiamine-phosphate kinase (TMPK), EC 2.7.4.16
   ATP + Thiamin monophosphate -> ADP + Thiamine diphosphate  (cytosol)
   Genes: WP_069571696.1 or WP_069574382.1

32. Acidphosphatase (THMDP), EC 3.1.3.2
   2 H2O + Thiamine diphosphate -> H+ + 2 Phosphate + Thiamin  (cytosol)
   Genes: WP_069567455.1

33. Thiamine kinase (TMK), EC 2.7.1.89
   ATP + Thiamin -> ADP + H+ + Thiamin monophosphate  (cytosol)
   Genes: WP_069572306.1

34. Gamma-glutamylcysteine synthetase (GLUCYS), EC 6.3.2.2
   ATP + L-Cysteine + L-Glutamate -> ADP + Gamma-L-Glutamyl-L-cysteine + H+ + Phosphate  (cytosol)
   Genes: WP_069570876.1

35. Glutathione synthetase (GTHS), EC 6.3.2.3
   ATP + Gamma-L-Glutamyl-L-cysteine + Glycine -> ADP + Reduced glutathione + H+ + Phosphate  (cytosol)

36. Formaldehyde glutathione ligase (spontaneous) (FALGTHLs), EC 4.4.1.22
   Formaldehyde + Reduced glutathione <-> Hydroxymethylglutathione  (cytosol)
   Genes: none (spontaneous)

37. Formaldehyde dehydrogenase (FALDH2), EC 1.1.1, 1.1.1.284
   Hydroxymethylglutathione + NAD+ <-> S-Formylglutathione + H+ + NADH  (cytosol)
   Genes: WP_069567118.1 or WP_069568650.1

38. S-Formylglutathione hydralase (SFGTHi), EC 3.1.2.12
   S-Formylglutathione + H2O -> Formate + Reduced glutathione + H+  (cytosol)
   Genes: WP_099055497.1

39. Glutathione oxidoreductase (GTHOr), EC 1.8.1.7
   Oxidized glutathione + H+ + NADPH <-> 2 Reduced glutathione + NADP+  (cytosol)

40. Glutamyl-tRNA synthetase (GLUTRS), EC 6.1.1.24
   ATP + L-Glutamate + TRNA (Glu) -> AMP + L-Glutamyl-tRNA(Glu) + Diphosphate  (cytosol)

41. Glutamyl-tRNA reductase (GLUTRR), EC 1.2.1.70
   L-Glutamyl-tRNA(Glu) + H+ + NADPH -> L-Glutamate 1-semialdehyde + NADP+ + TRNA (Glu)  (cytosol)
   Genes: WP_069566961.1

42. Glutamate-1-semialdehyde aminotransferase (G1SAT), EC 5.4.3.8
   L-Glutamate 1-semialdehyde <-> 5-Amino-4-oxopentanoate  (cytosol)
   Genes: WP_069566976.1

43. Porphobilinogen synthase (PPBNGS), EC 4.2.1.24
   2 5-Amino-4-oxopentanoate -> H+ + 2 H2O + Porphobilinogen  (cytosol)
   Genes: WP_079145511.1

44. Hydroxymethylbilane synthase (HMBS), EC 4.3.1.8
   H2O + 4 Porphobilinogen -> Hydroxymethylbilane + 4 Ammonium  (cytosol)
   Genes: WP_069566962.1 or WP_069569995.1

45. Uroporphyrinogen-III synthase (UPP3S), EC 4.2.1.75
   Hydroxymethylbilane -> H2O + Uroporphyrinogen III  (cytosol)
   Genes: WP_069566963.1 or WP_069567483.1

46. Uroporphyrinogen methyltransferase (UPP3MT), EC 2.1.1.107
   2 S-Adenosyl-L-methionine + Uroporphyrinogen III -> 2 S-Adenosyl-L-homocysteine + Dihydrosirohydrochlorin + H+  (cytosol)
   Genes: WP_069567483.1 or WP_069568806.1

47. Sirohydrochlorin dehydrogenase (NAD) (SHCHD2), EC 1.3.1.76
   Dihydrosirohydrochlorin + NAD+ -> H+ + NADH + Sirohydrochlorin  (cytosol)
   Genes: WP_069568806.1

48. Sirohydrochlorin ferrochelatase (SHCHF), EC 4.99.1.4
   Fe2+ + Sirohydrochlorin -> 3 H+ + Siroheme  (cytosol)
   Genes: WP_069568806.1

49. SHCHD3
   Dihydrosirohydrochlorin + NAD+ -> H+ + NADH + Sirohydrochlorin 2  (cytosol)
   Genes: WP_069568806.1

50. Uroporphyrinogen decarboxylase (uroporphyrinogen III) (UPPDC1), EC 4.1.1.37
   4 H+ + Uroporphyrinogen III -> 4 CO2 + Coproporphyrinogen III  (cytosol)
   Genes: WP_099055580.1

51. Coproporphyrinogen oxidase (O2 required) (CPPPGO), EC 1.3.3.3
   Coproporphyrinogen III + 2 H+ + O2 -> 2 CO2 + 2 H2O + Protoporphyrinogen IX  (cytosol)
   Genes: WP_069567762.1

52. Protoporphyrinogen oxidase (aerobic) (PPPGO), EC 1.3.3.4
   1.5 O2 + Protoporphyrinogen IX -> 3 H2O + Protoporphyrin  (cytosol)
   Genes: WP_069571371.1 or WP_069571963.1

53. Ferrochelatase (FCLT), EC 4.99.1.1
   Fe2+ + Protoporphyrin -> 2 H+ + Protoheme  (cytosol)
   Genes: WP_069571510.1

54. O-Phospho-4-hydroxy-L-threonine:2-oxoglutarate aminotransferase (OHPBAT), EC 2.6.1.52
   L-Glutamate + 2-Oxo-3-hydroxy-4-phosphobutanoate <-> 2-Oxoglutarate + O-Phospho-4-hydroxy-L-threonine  (cytosol)
   Genes: WP_069572452.1

55. 2-succinyl-5-enolpyruvyl-6-hydroxy-3-cyclohexene-1-carboxylate synthase (SEPHCHCS), EC 2.2.1.9
   2-Oxoglutarate + H+ + Isochorismate -> 2-succinyl-5-enolpyruvyl-6-hydroxy-3-cyclohexene-1-carboxylate + CO2  (cytosol)

56. 2-succinyl-6-hydroxy-2,4-cyclohexadiene 1-carboxylate synthase (SHCHCS3), EC 4.2.99.20
   2-succinyl-5-enolpyruvyl-6-hydroxy-3-cyclohexene-1-carboxylate -> 2-Succinyl-6-hydroxy-2,4-cyclohexadiene-1-carboxylate + Pyruvate  (cytosol)
   Genes: WP_069571135.1

57. O-succinylbenzoate-CoA synthase (SUCBZS), EC 4.2.1.113
   2-Succinyl-6-hydroxy-2,4-cyclohexadiene-1-carboxylate -> H2O + O-Succinylbenzoate  (cytosol)
   Genes: WP_069569822.1

58. O-succinylbenzoate-CoA ligase (SUCBZL), EC 6.2.1.26
   ATP + CoA + O-Succinylbenzoate -> AMP + Diphosphate + O-Succinylbenzoyl-CoA  (cytosol)
   Genes: WP_069569159.1

59. 4-Hydroxy-L-threonine synthase (4HTHRS), EC 4.2.3.1
   H2O + O-Phospho-4-hydroxy-L-threonine -> 4-Hydroxy-L-threonine + Phosphate  (cytosol)
   Genes: WP_069571969.1

60. 4-Hydroxy-L-threonine kinase (4HTHRK), EC 2.7.1
   4-Hydroxy-L-threonine + ATP -> ADP + H+ + O-Phospho-4-hydroxy-L-threonine  (cytosol)

61. S-adenosylmethione:2-demethylmenaquinone methyltransferase (AMMQT8_2)
   2-Demethylmenaquinone 8 + S-Adenosyl-L-methionine -> S-Adenosyl-L-homocysteine + H+ + Menaquinone 8  (cytosol)
   Genes: WP_069568711.1 or WP_069570395.1

62. 4-amino-2-methyl-5-phosphomethylpyrimidine synthetase (AMPMS)
   5-amino-1-(5-phospho-D-ribosyl)imidazole + H2O -> 4-Amino-2-methyl-5-phosphomethylpyrimidine + 2 Formate + 4 H+  (cytosol)
   Genes: WP_069574427.1

63. Phosphomethylpyrimidine kinase (PMPK), EC 2.7.4.7
   4-Amino-2-methyl-5-phosphomethylpyrimidine + ATP -> 2-Methyl-4-amino-5-hydroxymethylpyrimidine diphosphate + ADP  (cytosol)
   Genes: WP_069571695.1

64. 4-amino-2-methyl-5-phosphomethylpyrimidine synthetase (AMPMS2)
   5-amino-1-(5-phospho-D-ribosyl)imidazole + H2O + NAD+ -> 4-Amino-2-methyl-5-phosphomethylpyrimidine + 2 Formate + 3 H+ + NADH  (cytosol)
   Genes: WP_069574427.1

65. Aspartate 1-decarboxylase (ASP1DC), EC 4.1.1.15
   L-Aspartate + H+ -> Beta-Alanine + CO2  (cytosol)
   Genes: WP_069568505.1 or WP_069569819.1

66. Pantothenate synthase (PANTS), EC 6.3.2.1
   Beta-Alanine + ATP + (R)-Pantoate -> AMP + H+ + (R)-Pantothenate + Diphosphate  (cytosol)
   Genes: WP_069572658.1 or WP_079145680.1

67. Pantothenate kinase (PNTK), EC 2.7.1.33
   ATP + (R)-Pantothenate -> D-4'-Phosphopantothenate + ADP + H+  (cytosol)
   Genes: BXT88_RS21925 [WP_033268967_1] or coaA [WP_033269687_1]

68. Phosphopantothenate-cysteine ligase (PPNCL2), EC 6.3.2.5
   D-4'-Phosphopantothenate + CTP + L-Cysteine -> N-((R)-4-Phosphopantothenoyl)-L-cysteine + CMP + H+ + Diphosphate  (cytosol)
   Genes: WP_069568866.1

69. Phosphopantothenoylcysteine decarboxylase (PPCDC), EC 4.1.1.36
   N-((R)-4-Phosphopantothenoyl)-L-cysteine + H+ -> CO2 + Pantetheine 4'-phosphate  (cytosol)
   Genes: WP_069568866.1

70. Pantetheine-phosphate adenylyltransferase (PTPATi), EC 2.7.7.3
   ATP + H+ + Pantetheine 4'-phosphate -> Dephospho-CoA + Diphosphate  (cytosol)
   Genes: WP_069571691.1

71. Dephospho-CoA kinase (DPCOAK), EC 2.7.1.24
   ATP + Dephospho-CoA -> ADP + CoA + H+  (cytosol)
   Genes: WP_069568271.1

72. L-aspartate oxidase (ASPO5), EC 1.5.99
   L-Aspartate + Fumarate -> H+ + Iminoaspartate + Succinate  (cytosol)
   Genes: WP_069574344.1

73. Quinolinate synthase (QULNS), EC 2.5.1.72
   Dihydroxyacetone phosphate + Iminoaspartate -> 2 H2O + Phosphate + Quinolinate  (cytosol)
   Genes: WP_069568124.1

74. Nicotinate-nucleotide diphosphorylase (carboxylating) (NNDPR), EC 2.4.2.19
   2 H+ + 5-Phospho-alpha-D-ribose 1-diphosphate + Quinolinate -> CO2 + Nicotinate D-ribonucleotide + Diphosphate  (cytosol)
   Genes: WP_069572657.1

75. Biotin synthase (BTS3r), EC 2.8.1.6
   Dethiobiotin + 2 Sulfur <-> Biotin + Hydrogen sulfide  (cytosol)
   Genes: WP_069570711.1

76. Cobinamide adenyltransferase (CBIAT), EC 2.5.1.17
   ATP + Cobinamide + H+ <-> Adenosyl cobinamide + Inorganic triphosphate  (cytosol)
   Genes: WP_069568380.1

77. Cob(I)alamin adenosyltransferase (CBLAT), EC 2.5.1.17
   ATP + Cob(I)alamin + H+ <-> Adenosylcobalamin + Inorganic triphosphate  (cytosol)
   Genes: WP_069568380.1

78. Cobinamide adenyltransferase (CBIAT_DELETE)
   ATP + Cobinamide + H2O -> Adenosyl cobinamide + Phosphate + Diphosphate  (cytosol)

79. Cob(I)alamin adenosyltransferase (CBLAT_DELETE), EC 2.5.1.17
   ATP + Cob(I)alamin + H2O -> Adenosylcobalamin + Phosphate + Diphosphate  (cytosol)

80. 3,4-Dihydroxy-2-butanone-4-phosphate synthase (DB4PS), EC 4.1.99.12
   D-Ribulose 5-phosphate -> 3,4-dihydroxy-2-butanone 4-phosphate + Formate + H+  (cytosol)
   Genes: WP_069568896.1

81. Riboflavin synthase (RBFSa), EC 2.5.1.78
   4-(1-D-Ribitylamino)-5-aminouracil + 3,4-dihydroxy-2-butanone 4-phosphate -> 6,7-Dimethyl-8-(1-D-ribityl)lumazine + 2 H2O + Phosphate  (cytosol)
   Genes: ribH [WP_033267884_1] and WP_069568894.1

82. Riboflavin synthase (RBFSb), EC 2.5.1.9
   2 6,7-Dimethyl-8-(1-D-ribityl)lumazine -> 4-(1-D-Ribitylamino)-5-aminouracil + Riboflavin  (cytosol)
   Genes: ribH [WP_033267884_1] and WP_069568894.1

83. Riboflavin kinase (RBFK), EC 2.7.1.26
   ATP + Riboflavin -> ADP + FMN + H+  (cytosol)
   Genes: WP_069571617.1 or WP_069574010.1

84. FMN adenylyltransferase (FMNAT), EC 2.7.7.2
   ATP + FMN + H+ -> FAD + Diphosphate  (cytosol)
   Genes: WP_069571617.1

85. FMN reductase (FMNRx), EC 1.5.1.42
   FMN + H+ + NADH -> Reduced FMN + NAD+  (cytosol)
   Genes: WP_069568362.1 or WP_069570828.1 or WP_069571130.1 or WP_069572573.1

86. FMN reductase (FMNRx2), EC 1.5.1.39
   FMN + H+ + NADPH -> Reduced FMN + NADP+  (cytosol)
   Genes: WP_069570828.1 or WP_069571130.1 or WP_069572573.1

87. Erythrose 4-phosphate dehydrogenase (E4PD), EC 1.2.1.72
   D-Erythrose 4-phosphate + H2O + NAD+ <-> 4-Phospho-D-erythronate + 2 H+ + NADH  (cytosol)

88. Erythronate 4-phosphate (4per) dehydrogenase (PERD), EC 1.1.1.290
   4-Phospho-D-erythronate + NAD+ <-> H+ + NADH + 2-Oxo-3-hydroxy-4-phosphobutanoate  (cytosol)

89. FAD reductase (FADRx), EC 1.5.1.45
   FAD + H+ + NADH -> FADH2 + NAD+  (cytosol)
   Genes: WP_079146095.1

90. GDP diphosphokinase (GDPDPK), EC 2.7.6.5
   ATP + GDP -> AMP + H+ + Guanosine 3',5'-bis(diphosphate)  (cytosol)

91. Guanosine-3',5'-bis(diphosphate) 3'-diphosphatase (PPGPPDP), EC 3.1.7.2
   H2O + Guanosine 3',5'-bis(diphosphate) -> GDP + Diphosphate  (cytosol)
   Genes: WP_069567340.1

92. Glutathione hydralase (periplasmic) (GTHRDHpp), EC 3.4.19, 3.4.19.13
   Reduced glutathione + H2O -> Cys-Gly + L-Glutamate  (periplasm)
   Genes: WP_079145909.1

93. GTP cyclohydrolase I (GTPCI), EC 3.5.4.16
   GTP + H2O -> 2-Amino-4-hydroxy-6-(erythro-1,2,3-trihydroxypropyl)dihydropteridine triphosphate + Formate + H+  (cytosol)
   Genes: folE [WP_033268949_1] or WP_069570782.1

94. Dihydroneopterin triphosphate pyrophosphatase (DNTPPA), EC 3.6.1.67
   2-Amino-4-hydroxy-6-(erythro-1,2,3-trihydroxypropyl)dihydropteridine triphosphate + H2O -> Dihydroneopterin monophosphate + H+ + Diphosphate  (cytosol)
   Genes: WP_069568536.1 or WP_069568991.1 or WP_069571182.1 or WP_069574244.1 or WP_099055371.1

95. Dihydroneopterin monophosphate dephosphorylase (DNMPPA), EC 3.6.1.-
   Dihydroneopterin monophosphate + H2O -> Dihydroneopterin + Phosphate  (cytosol)
   Genes: WP_079145682.1 or WP_099055371.1

96. Dihydroneopterin aldolase reversible (DHNPA2r), EC 4.1.2.25
   Dihydroneopterin <-> 6-hydroxymethyl dihydropterin + Glycolaldehyde  (cytosol)
   Genes: WP_030414985.1

97. 6-hydroxymethyl-dihydropterin pyrophosphokinase (HPPK2), EC 2.7.6.3
   6-hydroxymethyl dihydropterin + ATP -> 6-hydroxymethyl-dihydropterin pyrophosphate + AMP + H+  (cytosol)
   Genes: WP_069572678.1

98. GTP cyclohydrolase II (25drapp) (GTPCII2), EC 3.5.4.25
   GTP + 3 H2O -> 2,5-Diamino-6-(ribosylamino)-4-(3H)-pyrimidinone 5'-phosphate + Formate + 2 H+ + Diphosphate  (cytosol)

99. Diaminohydroxyphosphoribosylaminopryrimidine deaminase (25drapp) (DHPPDA2), EC 3.5.4.26
   2,5-Diamino-6-(ribosylamino)-4-(3H)-pyrimidinone 5'-phosphate + H+ + H2O -> 5-Amino-6-(5'-phosphoribosylamino)uracil + Ammonium  (cytosol)
   Genes: WP_069568893.1

100. 5-amino-6-(5-phosphoribosylamino)uracil reductase (APRAUR), EC 1.1.1.193
   5-Amino-6-(5'-phosphoribosylamino)uracil + H+ + NADPH -> 5-Amino-6-(5'-phosphoribitylamino)uracil + NADP+  (cytosol)
   Genes: WP_069568893.1 or WP_069571360.1

101. Pyrimidine phosphatase (PMDPHT), EC 3.1.3.-
   5-Amino-6-(5'-phosphoribitylamino)uracil + H2O -> 4-(1-D-Ribitylamino)-5-aminouracil + Phosphate  (cytosol)

102. GTP diphosphokinase (GTPDPK), EC 2.7.6.5
   ATP + GTP -> AMP + Guanosine 3'-diphosphate 5'-triphosphate + H+  (cytosol)
   Genes: WP_069573629.1

103. Guanosine 3'-diphosphate 5'-triphosphate 3'-diphosphatase (GDPTPDP), EC 3.1.7.2
   Guanosine 3'-diphosphate 5'-triphosphate + H2O -> GTP + Diphosphate  (cytosol)
   Genes: WP_069567340.1

104. Hydroxymethylpyrimidine kinase (ATP) (HMPK1), EC 2.7.1.49
   4-Amino-5-hydroxymethyl-2-methylpyrimidine + ATP -> 4-Amino-2-methyl-5-phosphomethylpyrimidine + ADP + H+  (cytosol)
   Genes: WP_069571695.1 or WP_079145659.1

105. Isochorismate synthase (ICHORS), EC 5.4.4.2
   Chorismate <-> Isochorismate  (cytosol)

106. Isochorismatase (ICHORT), EC 3.3.2.1
   H2O + Isochorismate -> 2,3-Dihydro-2,3-dihydroxybenzoate + Pyruvate  (cytosol)
   Genes: WP_069570606.1

107. 2,3-dihydro-2,3-dihydroxybenzoate dehydrogenase (DHBD), EC 1.3.1.28
   2,3-Dihydro-2,3-dihydroxybenzoate + NAD+ <-> 2,3-Dihydroxybenzoate + H+ + NADH  (cytosol)
   Genes: WP_069571786.1 or WP_069573126.1 or WP_069573797.1

108. 2,3-dihydroxybenzoate adenylate synthase (DHBS), EC 2.7.7.58
   2,3-Dihydroxybenzoate + ATP + H+ -> (2,3-Dihydroxybenzoyl)adenylate + Diphosphate  (cytosol)

109. Enterochelin synthase (ENTCS)
   3 (2,3-Dihydroxybenzoyl)adenylate + 3 L-seryl-AMP -> 6 AMP + Enterochelin + 9 H+  (cytosol)
   Genes: WP_069567599.1

110. 2,3-dihydroxybenzoate adenylate synthase (DHBSr), EC 2.7.7.58
   2,3-Dihydroxybenzoate + ATP -> (2,3-Dihydroxybenzoyl)adenylate + Diphosphate  (cytosol)

111. 3-methyl-2-oxobutanoate hydroxymethyltransferase (MOHMT), EC 2.1.2.11
   3-Methyl-2-oxobutanoate + H2O + 5,10-Methylenetetrahydrofolate -> 2-Dehydropantoate + 5,6,7,8-Tetrahydrofolate  (cytosol)
   Genes: WP_069568036.1

112. 2-dehydropantoate 2-reductase (DPR), EC 1.1.1.169
   2-Dehydropantoate + H+ + NADPH -> NADP+ + (R)-Pantoate  (cytosol)
   Genes: WP_069567650.1 or WP_069569973.1 or WP_069571751.1

113. NAD diphosphatase (NADDP), EC 3.6.1.9
   H2O + NAD+ -> AMP + 2 H+ + NMN  (cytosol)
   Genes: nudC [WP_033271948_1] or WP_069574192.1

114. NMN nucleosidase (NMNN), EC 3.2.2.14
   H2O + NMN -> H+ + Nicotinamide + Alpha-D-Ribose 5-phosphate  (cytosol)

115. Nicotinamidase (NNAM), EC 3.5.1.19
   H2O + Nicotinamide -> Nicotinate + Ammonium  (cytosol)
   Genes: WP_069567514.1 or WP_069570606.1 or WP_069570653.1

116. NAD kinase (NADK), EC 2.7.1.23
   ATP + NAD+ -> ADP + H+ + NADP+  (cytosol)
   Genes: WP_069570235.1 or WP_079145675.1

117. NAD synthase (nh3) (NADS1), EC 6.3.1.5
   ATP + Deamino-NAD+ + Ammonium -> AMP + H+ + NAD+ + Diphosphate  (cytosol)
   Genes: WP_069568040.1 or WP_069571850.1

118. Nmn hydrolysis (NMNR), EC 3.1.3.5
   H2O + NMN -> Phosphate + N Ribosylnicotinamide C11H15N2O5  (extracellular space)
   Genes: WP_069570783.1

119. Ribosylnicotinamide kinase (RNMK), EC 2.7.1.22
   ATP + N Ribosylnicotinamide C11H15N2O5 -> ADP + H+ + NMN  (cytosol)
   Genes: WP_069569916.1

120. (L-seryl)adenylate synthase (SERASr)
   ATP + H+ + L-Serine <-> Diphosphate + L-seryl-AMP  (cytosol)
   Genes: WP_069569792.1 or WP_079145997.1